Glycerol degradation via glycerol kinase pathway in Cerasibacillus terrae

Class: Polyol metabolism. Proteins placed by automatic annotation (unreviewed entries).

Sub-pathway: sn-glycerol 3-phosphate from glycerol
Step 1 of 1: glycerol kinase (EC 2.7.1.30). Genes: glpK (FHP05_12605, A0A5C8NKS7)
  glycerol + ATP = sn-glycerol 3-phosphate + ADP + H(+) [RHEA:21644]

Sub-pathway: glycerone phosphate from sn-glycerol 3-phosphate (anaerobic route)
Step 1 of 1: glycerol-3-phosphate dehydrogenase (EC 1.1.5.3). Genes: FHP05_07505 (A0A5C8NUY6)
  a quinone + sn-glycerol 3-phosphate = dihydroxyacetone phosphate + a quinol [RHEA:18977]
